A KEGG organism pathway
Organism: Pyramidobacter sp. YE332 (Prokaryotes > Bacteria > Synergistota > Pyramidobacter)
Genes are placed on KEGG's reference pathway by orthology. The organism may not use every step.

[Reaction sequence 1]
1) Glycine + Lipoylprotein <=> [Protein]-S8-aminomethyldihydrolipoyllysine + CO2 (R03425, EC 1.4.4.2). Catalysed by glycine cleavage system P protein (glycine dehydrogenase) subunit 1: gcvPA (RAH42_01920), gcvPA (RAH42_02115); glycine cleavage system P protein (glycine dehydrogenase) subunit 2: gcvPB (RAH42_01925), gcvPB (RAH42_02120).
2) [Protein]-S8-aminomethyldihydrolipoyllysine + Tetrahydrofolate <=> Dihydrolipoylprotein + 5,10-Methylenetetrahydrofolate + Ammonia (R04125, EC 2.1.2.10). Catalysed by glycine cleavage system T protein (aminomethyltransferase): gcvT (RAH42_02105).
3) Dihydrolipoylprotein <=> Lipoylprotein. Dihydrolipoylprotein + NAD+ <=> Lipoylprotein + NADH + H+ (R03815, EC 1.8.1.4). Catalysed by dihydrolipoyl dehydrogenase: RAH42_02125, lpdA (RAH42_08435).
4) From the substrate of step 2: Glycine + Tetrahydrofolate => Ammonia + 5,10-Methylenetetrahydrofolate. Glycine + Tetrahydrofolate + NAD+ <=> 5,10-Methylenetetrahydrofolate + Ammonia + CO2 + NADH + H+ (R01221, EC 1.4.1.27). Catalysed by glycine cleavage system P protein (glycine dehydrogenase) subunit 1: gcvPA; glycine cleavage system P protein (glycine dehydrogenase) subunit 2: gcvPB; dihydrolipoyl dehydrogenase: RAH42_02125, lpdA; glycine cleavage system T protein (aminomethyltransferase): gcvT; glycine cleavage system H protein: gcvH (RAH42_02110).

[Further reactions]
  Octanoyl-[acp] => [Glycine cleavage system H]-N6-octanoyl-L-lysine. Octanoyl-[acp] + Glycine cleavage system H <=> [Glycine cleavage system H]-N6-octanoyl-L-lysine + Acyl-carrier protein (R12428, EC 2.3.1.181). Catalysed by lipoyl(octanoyl) transferase: RAH42_02255.
  [Dihydrolipoyllysine-residue acetyltransferase] S-acetyldihydrolipoyllysine => Acetyl-CoA + Enzyme N6-(dihydrolipoyl)lysine. Acetyl-CoA + Enzyme N6-(dihydrolipoyl)lysine <=> CoA + [Dihydrolipoyllysine-residue acetyltransferase] S-acetyldihydrolipoyllysine (R02569, EC 2.3.1.12). Catalysed by pyruvate dehydrogenase E2 component (dihydrolipoyllysine-residue acetyltransferase): RAH42_08440.
  Enzyme N6-(dihydrolipoyl)lysine <=> Enzyme N6-(lipoyl)lysine. Enzyme N6-(dihydrolipoyl)lysine + NAD+ <=> Enzyme N6-(lipoyl)lysine + NADH + H+ (R07618, EC 1.8.1.4). Catalysed by dihydrolipoyl dehydrogenase: RAH42_02125, lpdA.
  [Glycine cleavage system H]-N6-octanoyl-L-lysine <=> Dihydrolipoylprotein (R12691). Catalysed by lipoyl synthase: RAH42_02245; lipoyl synthase: RAH42_02250.
  (R)-Lipoate => Lipoyl-AMP. ATP + (R)-Lipoate <=> Diphosphate + Lipoyl-AMP (R07770, EC 6.3.1.20). Catalysed by lipoate---protein ligase: RAH42_02100, RAH42_08430.
  Octanoic acid => [Lipoyl-carrier protein E2]-N6-octanoyl-L-lysine. ATP + Octanoic acid + Lipoyl-carrier protein E2 <=> [Lipoyl-carrier protein E2]-N6-octanoyl-L-lysine + AMP + Diphosphate (R12429, EC 6.3.1.20). Catalysed by lipoate---protein ligase: RAH42_02100, RAH42_08430.
  (R)-Lipoate => Lipoylprotein. ATP + (R)-Lipoate + Glycine cleavage system H <=> Lipoylprotein + AMP + Diphosphate (R12433, EC 6.3.1.20). Catalysed by lipoate---protein ligase: RAH42_02100, RAH42_08430.
  Dihydrolipoate => Dihydrolipoyl-AMP. ATP + Dihydrolipoate <=> Dihydrolipoyl-AMP + Diphosphate (R12434). Catalysed by lipoate---protein ligase: RAH42_02100, RAH42_08430.
  (R)-Lipoate => Enzyme N6-(lipoyl)lysine. ATP + (R)-Lipoate + Lipoyl-carrier protein E2 <=> Enzyme N6-(lipoyl)lysine + AMP + Diphosphate (R12449, EC 6.3.1.20). Catalysed by lipoate---protein ligase: RAH42_02100, RAH42_08430.

The pathway described above: Lipoic acid metabolism - Pyramidobacter sp. YE332
KEGG pathway pyy00785
Class: Metabolism > Metabolism of cofactors and vitamins

[Modules complete in this genome]
  Glycine cleavage system (M00621)
  Pyruvate oxidation, pyruvate => acetyl-CoA (M00307)
